Pathway: Valine, leucine and isoleucine degradation - Neorhizobium sp. SOG26
KEGG pathway neo00280
Organism: Neorhizobium sp. SOG26 (Prokaryotes > Bacteria > Alphaproteobacteria > Neorhizobium)
Projected from a reference pathway through KEGG orthologs, so not all of it need apply to this organism.
Class: Metabolism > Amino acid metabolism

[Propanoyl-CoA metabolism, propanoyl-CoA => succinyl-CoA (module M00741, complete in this genome)]
1. Propanoyl-CoA => (S)-Methylmalonyl-CoA. ATP + Propanoyl-CoA + HCO3- <=> ADP + Orthophosphate + (S)-Methylmalonyl-CoA (R01859, EC 6.4.1.3). Catalysed by propionyl-CoA carboxylase alpha subunit: CYG48_15360; propionyl-CoA carboxylase beta subunit: CYG48_15350.
2. (S)-Methylmalonyl-CoA <=> (R)-Methylmalonyl-CoA. (R)-Methylmalonyl-CoA <=> (S)-Methylmalonyl-CoA (R02765, EC 5.1.99.1). Catalysed by methylmalonyl-CoA/ethylmalonyl-CoA epimerase: mce (CYG48_04525).
3. (R)-Methylmalonyl-CoA <=> Succinyl-CoA (R00833, EC 5.4.99.2). Catalysed by methylmalonyl-CoA mutase: CYG48_15365.

[Leucine degradation, leucine => acetoacetate + acetyl-CoA (module M00036, partly present)]
1. L-Leucine <=> 4-Methyl-2-oxopentanoate. L-Leucine + 2-Oxoglutarate <=> 4-Methyl-2-oxopentanoate + L-Glutamate (R01090, EC 2.6.1.42). Catalysed by branched-chain amino acid aminotransferase: CYG48_02710.
2. 4-Methyl-2-oxopentanoate + Enzyme N6-(lipoyl)lysine => [Dihydrolipoyllysine-residue (2-methylpropanoyl)transferase] S-(3-methylbutanoyl)dihydrolipoyllysine. 4-Methyl-2-oxopentanoate + Thiamin diphosphate <=> 3-Methyl-1-hydroxybutyl-ThPP + CO2 (R07601, EC 1.2.4.4). Catalysed by 2-oxoisovalerate dehydrogenase E1 component subunit alpha: CYG48_10390; 2-oxoisovalerate dehydrogenase E1 component subunit beta: CYG48_10385. Then: 3-Methyl-1-hydroxybutyl-ThPP + Enzyme N6-(lipoyl)lysine <=> [Dihydrolipoyllysine-residue (2-methylpropanoyl)transferase] S-(3-methylbutanoyl)dihydrolipoyllysine + Thiamin diphosphate (R07602, EC 1.2.4.4). Catalysed by 2-oxoisovalerate dehydrogenase E1 component subunit alpha: CYG48_10390; 2-oxoisovalerate dehydrogenase E1 component subunit beta: CYG48_10385.
3. [Dihydrolipoyllysine-residue (2-methylpropanoyl)transferase] S-(3-methylbutanoyl)dihydrolipoyllysine => 3-Methylbutanoyl-CoA + Enzyme N6-(dihydrolipoyl)lysine. 3-Methylbutanoyl-CoA + Enzyme N6-(dihydrolipoyl)lysine <=> CoA + [Dihydrolipoyllysine-residue (2-methylpropanoyl)transferase] S-(3-methylbutanoyl)dihydrolipoyllysine (R04097, EC 2.3.1.168). Catalysed by 2-oxoisovalerate dehydrogenase E2 component (dihydrolipoyl transacylase): CYG48_10380.
4. Enzyme N6-(dihydrolipoyl)lysine => Enzyme N6-(lipoyl)lysine. Enzyme N6-(dihydrolipoyl)lysine + NAD+ <=> Enzyme N6-(lipoyl)lysine + NADH + H+ (R07618, EC 1.8.1.4). Catalysed by dihydrolipoyl dehydrogenase: lpdA (CYG48_08060), lpdA (CYG48_10375), CYG48_13590.
5. From the product of step 3: 3-Methylbutanoyl-CoA => 3-Methylcrotonyl-CoA. 3-Methylbutanoyl-CoA + FAD <=> 3-Methylcrotonyl-CoA + FADH2 (R04095, EC 1.3.8.4, 1.3.8.7). Catalysed by acyl-CoA dehydrogenase: CYG48_14440, CYG48_19015; isovaleryl-CoA dehydrogenase: CYG48_21365.
6. 3-Methylcrotonyl-CoA => 3-Methylglutaconyl-CoA. ATP + 3-Methylcrotonyl-CoA + HCO3- <=> ADP + Orthophosphate + 3-Methylglutaconyl-CoA (R04138, EC 6.4.1.4). Catalysed by 3-methylcrotonyl-CoA carboxylase alpha subunit: CYG48_21355; 3-methylcrotonyl-CoA carboxylase beta subunit: CYG48_21360.
7. 3-Methylglutaconyl-CoA <=> (S)-3-Hydroxy-3-methylglutaryl-CoA. Reaction R02085. No gene is listed for this step.
8. (S)-3-Hydroxy-3-methylglutaryl-CoA => Acetoacetate. Reaction R01360. No gene is listed for this step.

[Further reactions]
* 3-Methyl-2-oxobutanoic acid + Thiamin diphosphate => 2-Methyl-1-hydroxypropyl-ThPP. 3-Methyl-2-oxobutanoic acid + Thiamin diphosphate <=> 2-Methyl-1-hydroxypropyl-ThPP + CO2 (R07599, EC 1.2.4.4). Catalysed by 2-oxoisovalerate dehydrogenase E1 component subunit alpha: CYG48_10390; 2-oxoisovalerate dehydrogenase E1 component subunit beta: CYG48_10385.
* 2-Methyl-1-hydroxypropyl-ThPP + Enzyme N6-(lipoyl)lysine <=> [Dihydrolipoyllysine-residue (2-methylpropanoyl)transferase] S-(2-methylpropanoyl)dihydrolipoyllysine + Thiamin diphosphate (R07600, EC 1.2.4.4). Catalysed by 2-oxoisovalerate dehydrogenase E1 component subunit alpha: CYG48_10390; 2-oxoisovalerate dehydrogenase E1 component subunit beta: CYG48_10385.
* (S)-3-Methyl-2-oxopentanoic acid + Thiamin diphosphate => 2-Methyl-1-hydroxybutyl-ThPP. (S)-3-Methyl-2-oxopentanoic acid + Thiamin diphosphate <=> 2-Methyl-1-hydroxybutyl-ThPP + CO2 (R07603, EC 1.2.4.4). Catalysed by 2-oxoisovalerate dehydrogenase E1 component subunit alpha: CYG48_10390; 2-oxoisovalerate dehydrogenase E1 component subunit beta: CYG48_10385.
* Enzyme N6-(lipoyl)lysine + 2-Methyl-1-hydroxybutyl-ThPP => [Dihydrolipoyllysine-residue (2-methylpropanoyl)transferase] S-(2-methylbutanoyl)dihydrolipoyllysine + Thiamin diphosphate. 2-Methyl-1-hydroxybutyl-ThPP + Enzyme N6-(lipoyl)lysine <=> [Dihydrolipoyllysine-residue (2-methylpropanoyl)transferase] S-(2-methylbutanoyl)dihydrolipoyllysine + Thiamin diphosphate (R07604, EC 1.2.4.4). Catalysed by 2-oxoisovalerate dehydrogenase E1 component subunit alpha: CYG48_10390; 2-oxoisovalerate dehydrogenase E1 component subunit beta: CYG48_10385.
* [Dihydrolipoyllysine-residue (2-methylpropanoyl)transferase] S-(2-methylbutanoyl)dihydrolipoyllysine => (S)-2-Methylbutanoyl-CoA + Enzyme N6-(dihydrolipoyl)lysine. (S)-2-Methylbutanoyl-CoA + Enzyme N6-(dihydrolipoyl)lysine <=> CoA + [Dihydrolipoyllysine-residue (2-methylpropanoyl)transferase] S-(2-methylbutanoyl)dihydrolipoyllysine (R03174, EC 2.3.1.168). Catalysed by 2-oxoisovalerate dehydrogenase E2 component (dihydrolipoyl transacylase): CYG48_10380.
* (S)-2-Methylbutanoyl-CoA => 2-Methylbut-2-enoyl-CoA. (S)-2-Methylbutanoyl-CoA + Acceptor <=> 2-Methylbut-2-enoyl-CoA + Reduced acceptor (R03172, EC 1.3.8.7). Catalysed by acyl-CoA dehydrogenase: CYG48_14440, CYG48_19015.
* 2-Methylbut-2-enoyl-CoA => (2S,3S)-3-Hydroxy-2-methylbutanoyl-CoA. (2S,3S)-3-Hydroxy-2-methylbutanoyl-CoA <=> 2-Methylbut-2-enoyl-CoA + H2O (R04204, EC 4.2.1.17). Catalysed by enoyl-CoA hydratase: CYG48_16570; 3-hydroxyacyl-CoA dehydrogenase / enoyl-CoA hydratase / 3-hydroxybutyryl-CoA epimerase: CYG48_00690.
* (2S,3S)-3-Hydroxy-2-methylbutanoyl-CoA <=> 2-Methylacetoacetyl-CoA. (2S,3S)-3-Hydroxy-2-methylbutanoyl-CoA + NAD+ <=> 2-Methylacetoacetyl-CoA + NADH + H+ (R04203, EC 1.1.1.35). Catalysed by 3-hydroxyacyl-CoA dehydrogenase / enoyl-CoA hydratase / 3-hydroxybutyryl-CoA epimerase: CYG48_00690.
* Acetyl-CoA <=> Acetoacetyl-CoA. 2 Acetyl-CoA <=> CoA + Acetoacetyl-CoA (R00238, EC 2.3.1.9). Catalysed by acetyl-CoA C-acetyltransferase: CYG48_00685, CYG48_14165, CYG48_14305.
* [Dihydrolipoyllysine-residue (2-methylpropanoyl)transferase] S-(2-methylpropanoyl)dihydrolipoyllysine => 2-Methylpropanoyl-CoA + Enzyme N6-(dihydrolipoyl)lysine. 2-Methylpropanoyl-CoA + Enzyme N6-(dihydrolipoyl)lysine <=> CoA + [Dihydrolipoyllysine-residue (2-methylpropanoyl)transferase] S-(2-methylpropanoyl)dihydrolipoyllysine (R02662, EC 2.3.1.168). Catalysed by 2-oxoisovalerate dehydrogenase E2 component (dihydrolipoyl transacylase): CYG48_10380.
* 2-Methylpropanoyl-CoA => 2-Methylprop-2-enoyl-CoA. 2-Methylpropanoyl-CoA + Acceptor <=> 2-Methylprop-2-enoyl-CoA + Reduced acceptor (R02661, EC 1.3.8.7). Catalysed by acyl-CoA dehydrogenase: CYG48_14440, CYG48_19015.
* 2-Methylprop-2-enoyl-CoA => (S)-3-Hydroxyisobutyryl-CoA. 2-Methylprop-2-enoyl-CoA + H2O <=> (S)-3-Hydroxyisobutyryl-CoA (R04224, EC 4.2.1.17). Catalysed by enoyl-CoA hydratase: CYG48_16570; 3-hydroxyacyl-CoA dehydrogenase / enoyl-CoA hydratase / 3-hydroxybutyryl-CoA epimerase: CYG48_00690.
* (S)-3-Hydroxyisobutyrate <=> (S)-Methylmalonate semialdehyde. (S)-3-Hydroxyisobutyrate + NAD+ <=> (S)-Methylmalonate semialdehyde + NADH + H+ (R05066, EC 1.1.1.31). Catalysed by 3-hydroxyisobutyrate dehydrogenase: CYG48_08250, mmsB (CYG48_11765).
* (S)-Methylmalonate semialdehyde => Methylmalonate. (S)-Methylmalonate semialdehyde + NAD+ + H2O <=> Methylmalonate + NADH + H+ (R03869, EC 1.2.1.3). Catalysed by aldehyde dehydrogenase (NAD+): CYG48_19160.
* Methylmalonate => (R)-Methylmalonyl-CoA. Methylmalonate + CoA + ATP <=> (R)-Methylmalonyl-CoA + AMP + Diphosphate (R03383, EC 6.2.1.-). Catalysed by malonyl-CoA/methylmalonyl-CoA synthetase: CYG48_20950.
* 3-Methylcrotonyl-CoA <=> 3-Hydroxyisovaleryl-CoA. 3-Hydroxyisovaleryl-CoA <=> 3-Methylcrotonyl-CoA + H2O (R04137, EC 4.2.1.17). Catalysed by enoyl-CoA hydratase: CYG48_16570; 3-hydroxyacyl-CoA dehydrogenase / enoyl-CoA hydratase / 3-hydroxybutyryl-CoA epimerase: CYG48_00690.
* Acetoacetate => Acetoacetyl-CoA. ATP + Acetoacetate + CoA <=> AMP + Diphosphate + Acetoacetyl-CoA (R01357, EC 6.2.1.16). Catalysed by acetoacetyl-CoA synthetase: CYG48_01375.
* L-Valine <=> 3-Methyl-2-oxobutanoic acid. L-Valine + 2-Oxoglutarate <=> 3-Methyl-2-oxobutanoic acid + L-Glutamate (R01214, EC 2.6.1.42). Catalysed by branched-chain amino acid aminotransferase: CYG48_02710.
* 2-Methyl-3-oxopropanoate => Propanoyl-CoA. 2-Methyl-3-oxopropanoate + CoA + NAD+ <=> Propanoyl-CoA + CO2 + NADH + H+ (R00922, EC 1.2.1.27). Catalysed by malonate-semialdehyde dehydrogenase (acetylating) / methylmalonate-semialdehyde dehydrogenase: mmsA (CYG48_01405).
* L-Isoleucine <=> (S)-3-Methyl-2-oxopentanoic acid. L-Isoleucine + 2-Oxoglutarate <=> (S)-3-Methyl-2-oxopentanoic acid + L-Glutamate (R02199, EC 2.6.1.42). Catalysed by branched-chain amino acid aminotransferase: CYG48_02710.
* L-3-Aminoisobutanoate <=> (S)-Methylmalonate semialdehyde. L-Alanine + (S)-Methylmalonate semialdehyde <=> Pyruvate + L-3-Aminoisobutanoate (R04187, EC 2.6.1.18). Catalysed by beta-alanine--pyruvate transaminase: CYG48_09585.

[Compounds on the reference map, across all species]
Acetyl-CoA; Thiamin diphosphate; Succinyl-CoA; Propanoyl-CoA; L-Leucine; 3-Methyl-2-oxobutanoic acid; Acetoacetate; L-Valine; 4-Methyl-2-oxopentanoate; Acetoacetyl-CoA; 2-Methyl-3-oxopropanoate; (S)-3-Hydroxy-3-methylglutaryl-CoA; L-Isoleucine; 2-Methylpropanoyl-CoA; (S)-3-Methyl-2-oxopentanoic acid; (S)-Methylmalonyl-CoA; (R)-3-Amino-2-methylpropanoate; (R)-Methylmalonyl-CoA; Methylmalonate; 3-Methylbutanoyl-CoA; 3-Methylcrotonyl-CoA; 3-Methylglutaconyl-CoA; L-3-Aminoisobutanoate; 2-Methylacetoacetyl-CoA; 2-Methylbut-2-enoyl-CoA; 2-Methylprop-2-enoyl-CoA; (2S,3S)-3-Hydroxy-2-methylbutanoyl-CoA; Branched chain fatty acid; 3-Hydroxyisovaleryl-CoA; (S)-3-Hydroxyisobutyryl-CoA; (S)-3-Hydroxyisobutyrate; (S)-Methylmalonate semialdehyde; Enzyme N6-(lipoyl)lysine; Enzyme N6-(dihydrolipoyl)lysine; 3-Methyl-1-hydroxybutyl-ThPP; [Dihydrolipoyllysine-residue (2-methylpropanoyl)transferase] S-(3-methylbutanoyl)dihydrolipoyllysine; 2-Methyl-1-hydroxypropyl-ThPP; [Dihydrolipoyllysine-residue (2-methylpropanoyl)transferase] S-(2-methylpropanoyl)dihydrolipoyllysine; 2-Methyl-1-hydroxybutyl-ThPP; [Dihydrolipoyllysine-residue (2-methylpropanoyl)transferase] S-(2-methylbutanoyl)dihydrolipoyllysine; (S)-2-Methylbutanoyl-CoA; 3-Hydroxyisovalerate

[Modules complete in this genome]
* Propanoyl-CoA metabolism, propanoyl-CoA => succinyl-CoA (M00741)

[Related pathways]
* Citrate cycle (TCA cycle); Pyrimidine metabolism; Valine, leucine and isoleucine biosynthesis; Propanoate metabolism; Terpenoid backbone biosynthesis
